Amino acid metabolism > amino acid degradation > arginine > urease accessory protein activities > urease accessory protein (ureG)
Solanum lycopersicum, MapMan bin assignment (MapMan store resource 539)

Identifier: 4.6.1.3.3
Parent bin: Amino acid metabolism > amino acid degradation > arginine > urease accessory protein activities

Genes assigned to this bin (1):
- LOC101244151 (urease accessory protein G-like)
